Terpenoid backbone biosynthesis in Morganella morganii FDAARGOS 63
Subsystem of AGORA2 Morganella morganii FDAARGOS 63, a genome-scale metabolic model of Morganella morganii FDAARGOS 63, version 2.01. It holds 15 reactions and 9 genes.
Reactions are grouped by the subsystem they have in other AGORA2 strains.

reaction | equation | compartment | EC | gene rule | PMID
DXPS: 1-deoxy-D-xylulose 5-phosphate synthase | Glyceraldehyde 3-phosphate + proton + Pyruvate → Carbon dioxide + 1-deoxy-D-xylulose 5-phosphate | cytoplasm | 4.1.3.37 | Morganella_morganii_FDAARGOS_63__.RAST.CDS.180 | -
DXPRIr: 1-deoxy-D-xylulose reductoisomerase, reversible | 1-deoxy-D-xylulose 5-phosphate + proton + Nicotinamide adenine dinucleotide phosphate - reduced ⇌ 2-C-methyl-D-erythritol 4-phosphate + Nicotinamide adenine dinucleotide phosphate | cytoplasm | 1.1.1.267 | Morganella_morganii_FDAARGOS_63__.RAST.CDS.1645 | -
MEPCT: 2-C-methyl-D-erythritol 4-phosphate cytidylyltransferase | 2-C-methyl-D-erythritol 4-phosphate + CTP + proton → 4-(cytidine 5-diphospho)-2-C-methyl-D-erythritol + Diphosphate | cytoplasm | 2.7.7.60 | Morganella_morganii_FDAARGOS_63__.RAST.CDS.1677 | -
CDPMEK: 4-(cytidine 5-diphospho)-2-C-methyl-D-erythritol kinase | 4-(cytidine 5-diphospho)-2-C-methyl-D-erythritol + ATP → 2-phospho-4-(cytidine 5-diphospho)-2-C-methyl-D-erythritol + ADP + proton | cytoplasm | 2.7.1.148 | Morganella_morganii_FDAARGOS_63__.RAST.CDS.2869 | -
MECDPS: 2-C-methyl-D-erythritol 2,4-cyclodiphosphate synthase | 2-phospho-4-(cytidine 5-diphospho)-2-C-methyl-D-erythritol → 2-C-methyl-D-erythritol 2,4-cyclodiphosphate + CMP | cytoplasm | 4.6.1.12 | Morganella_morganii_FDAARGOS_63__.RAST.CDS.1678 | -
MECDPDH2: 2C-methyl-D-erythritol 2,4 cyclodiphosphate dehydratase | 2-C-methyl-D-erythritol 2,4-cyclodiphosphate + Nicotinamide adenine dinucleotide - reduced → 1-hydroxy-2-methyl-2-(E)-butenyl 4-diphosphate + Water + Nicotinamide adenine dinucleotide | cytoplasm | 1.17.7.1 | Morganella_morganii_FDAARGOS_63__.RAST.CDS.2510 | -
DMPPS: 1-hydroxy-2-methyl-2-(E)-butenyl 4-diphosphate reductase (dmpp) | 1-hydroxy-2-methyl-2-(E)-butenyl 4-diphosphate + proton + Nicotinamide adenine dinucleotide - reduced → Dimethylallyl diphosphate + Water + Nicotinamide adenine dinucleotide | cytoplasm | 1.17.1.2 | Morganella_morganii_FDAARGOS_63__.RAST.CDS.1552 | -
DMPPS2r: 4-hydroxy-3-methylbut-2-enyl diphosphate reductase (NADP), reversible | 1-hydroxy-2-methyl-2-(E)-butenyl 4-diphosphate + proton + Nicotinamide adenine dinucleotide phosphate - reduced ⇌ Dimethylallyl diphosphate + Water + Nicotinamide adenine dinucleotide phosphate | cytoplasm | 1.17.1.2 | Morganella_morganii_FDAARGOS_63__.RAST.CDS.1552 | -
IPDPS: 1-hydroxy-2-methyl-2-(E)-butenyl 4-diphosphate reductase (ipdp) | 1-hydroxy-2-methyl-2-(E)-butenyl 4-diphosphate + proton + Nicotinamide adenine dinucleotide - reduced → Water + Isopentenyl diphosphate + Nicotinamide adenine dinucleotide | cytoplasm | 1.17.1.2 | Morganella_morganii_FDAARGOS_63__.RAST.CDS.1552 | -
GGTT: geranylgeranyltranstransferase | 2-trans,6-trans,10-trans-geranylgeranyl diphosphate(3-) + Isopentenyl diphosphate → all-trans-Pentaprenyl diphosphate + Diphosphate | cytoplasm | 2.5.1.81 | Morganella_morganii_FDAARGOS_63__.RAST.CDS.731 | -
PPTT: trans-pentaprenyltranstransferase | Isopentenyl diphosphate + all-trans-Pentaprenyl diphosphate → all-trans-Hexaprenyl diphosphate + Diphosphate | cytoplasm | 2.5.1.90 | Morganella_morganii_FDAARGOS_63__.RAST.CDS.731 | -
HEXTT: trans-hexaprenyltranstransferase | all-trans-Hexaprenyl diphosphate + Isopentenyl diphosphate → all-trans-Heptaprenyl diphosphate + Diphosphate | cytoplasm | 2.5.1.30 | Morganella_morganii_FDAARGOS_63__.RAST.CDS.731 | -
HETT: all-trans-Heptaprenyltransferase | all-trans-Heptaprenyl diphosphate + Isopentenyl diphosphate → all-trans-Octaprenyl diphosphate + Diphosphate | cytoplasm | 2.5.1.90 | Morganella_morganii_FDAARGOS_63__.RAST.CDS.731 | -
IPDPS2: isopentenyl-diphosphateNAD(P)+ oxidoreductase | 1-hydroxy-2-methyl-2-(E)-butenyl 4-diphosphate + proton + Nicotinamide adenine dinucleotide phosphate - reduced → Water + Isopentenyl diphosphate + Nicotinamide adenine dinucleotide phosphate | cytoplasm | 1.17.1.2 | Morganella_morganii_FDAARGOS_63__.RAST.CDS.1552 | -
SDPNPT: solanesyl-diphosphate:4-hydroxybenzoate nonaprenyltransferase | 4-hydroxybenzoate + all-trans-Nonaprenyl diphosphate; solanesyl diphosphate ⇌ Nonaprenyl-4-hydroxybenzoate + Diphosphate | cytoplasm | - | Morganella_morganii_FDAARGOS_63__.RAST.CDS.1355 | -

Genes: Morganella_morganii_FDAARGOS_63__.RAST.CDS.2869, Morganella_morganii_FDAARGOS_63__.RAST.CDS.1552, Morganella_morganii_FDAARGOS_63__.RAST.CDS.1645, Morganella_morganii_FDAARGOS_63__.RAST.CDS.180, Morganella_morganii_FDAARGOS_63__.RAST.CDS.731, Morganella_morganii_FDAARGOS_63__.RAST.CDS.2510, Morganella_morganii_FDAARGOS_63__.RAST.CDS.1678, Morganella_morganii_FDAARGOS_63__.RAST.CDS.1677, Morganella_morganii_FDAARGOS_63__.RAST.CDS.1355